Organism: Arabidopsis thaliana
Source: MapMan bin assignment (MapMan store resource 532)

Genes assigned to this bin (1):
- PSY (PHYTOENE SYNTHASE)

MapMan bin: Secondary metabolism > terpenoids > carotenoid biosynthesis > carotenes > phytoene synthase (PSY)
Identifier: 9.1.6.1.1
Parent bin: Secondary metabolism > terpenoids > carotenoid biosynthesis > carotenes
